Predicted complex DNASE1L2-GJA8
Organism: Homo sapiens
Complex Portal accession: CPX-19058

Components:
GJA8 (Gap junction alpha-8 protein, UniProt P48165)
DNASE1L2 (Deoxyribonuclease-1-like 2, UniProt Q92874)

hu.MAP: huMAP3_03538.1
Evidence: machine learning method evidence used in automatic assertion (ECO:0008004)